Folate polyglutamylation I

Organism: Corymbia citriodora
Source: Plant Reactome R-CCI-1119617; GO: tetrahydrofolylpolyglutamate biosynthetic process (GO:0046901)

Inferred computationally, by protein orthology, from the curated rice pathway; names of forms and residue numbers follow that pathway's proteins.

Parent pathway: Cofactor biosyntheses

Steps, following the curated links (steps without a link are placed after those that make their inputs):

1. Glycine hydroxymethyltransferase II
Inputs: 5,10-methylene-THF + Gly + H2O
Outputs: L-Ser + THF
Location: cytosol
Where:
  5,10-methylene-THF = (6R)-5,10-methylenetetrahydrofolic acid
  Gly = glycine zwitterion
  L-Ser = L-serine zwitterion
  THF = (6S)-5,6,7,8-tetrahydrofolate(2-)
Follows, from another pathway: dihydrofolate reductase (in Tetrahydrofolate biosynthesis I)

2. Formate--tetrahydrofolate ligase
Inputs: THF + ATP + HCOOH
Outputs: ADP + Pi + 10-formyl-THF
Location: cytosol
Enzyme or catalyst: gene-BT93_B2270, formate-tetrahydrofolate ligase activity (EC 6.3.4.3)
Where:
  HCOOH = formate
  10-formyl-THF = 10-formyltetrahydrofolate(2-)
Follows, from another pathway: Glycine hydroxymethyltransferase (in Glycine biosynthesis I)
Leads to: step 3

3. an N10-formyl-tetrahydrofolate+L-glutamate+ATP->an N10-formyl-tetrahydrofolate+ADP+phosphate
Inputs: an N10-formyl-tetrahydrofolate + L-Glu + ATP
Outputs: an N10-formyl-tetrahydrofolate + ADP + Pi
Location: cytosol
Enzyme or catalyst: tetrahydrofolate synthase, tetrahydrofolylpolyglutamate synthase activity (EC 6.3.2.17)
Where:
  L-Glu = L-glutamate(1-)
  tetrahydrofolate synthase = any of gene-BT93_J1491, gene-BT93_D1813

4. folylpolyglutamate synthetase
Inputs: ATP + a tetrahydrofolate polyglutamate + L-Glu
Outputs: ADP + Pi + a tetrahydrofolate polyglutamate
Location: cytosol
Enzyme or catalyst: tetrahydrofolate synthase, tetrahydrofolylpolyglutamate synthase activity (EC 6.3.2.17)
Follows, from another pathway: Glycine hydroxymethyltransferase (in Glycine biosynthesis I); dihydrofolate reductase (in Tetrahydrofolate biosynthesis I)

5. a 5,10-methylene-tetrahydrofolate+L-glutamate+ATP->a 5,10-methylene-tetrahydrofolate+phosphate+ADP
Inputs: 5,10-methylenetetrahydrofolate(2-) + L-Glu + ATP
Outputs: 5,10-methylenetetrahydrofolate(2-) + Pi + ADP
Location: cytosol
Enzyme or catalyst: tetrahydrofolate synthase, tetrahydrofolylpolyglutamate synthase activity (EC 6.3.2.17)
Where:
  5,10-methylenetetrahydrofolate(2-) = (6R)-5,10-methylenetetrahydrofolate(2-)
Follows, from another pathway: Glycine hydroxymethyltransferase (in Glycine biosynthesis I)

Genes (3): gene-BT93_B2270, gene-BT93_D1813, gene-BT93_J1491